Urea degradation in Klenkia soli

Class: Nitrogen metabolism. Proteins placed by automatic annotation (unreviewed entries).

Sub-pathway: CO(2) and NH(3) from urea (urease route)
Step 1 of 1: urease (EC 3.5.1.5). Genes: ureC (SAMN05660199_03122, A0A1H0PKB6), ureA (SAMN05660199_03124, A0A1H0PLS0)
  urea + 2 H2O + H(+) = hydrogencarbonate + 2 NH4(+) [RHEA:20557]
